Organism: Tepidibacillus decaturensis. Proteins placed by automatic annotation (unreviewed entries).

Member: beta-ketoacyl-[acyl-carrier-protein] synthase III (EC 2.3.1.180); branched-chain beta-ketoacyl-[acyl-carrier-protein] synthase (EC 2.3.1.300). Genes: fabH (U473_06445, A0A135L7Y5)
  malonyl-[ACP] + acetyl-CoA + H(+) = 3-oxobutanoyl-[ACP] + CO2 + CoA [RHEA:12080]
  2-methylpropanoyl-CoA + malonyl-[ACP] + H(+) = 4-methyl-3-oxopentanoyl-[ACP] + CO2 + CoA [RHEA:42268]
  butanoyl-CoA + malonyl-[ACP] + H(+) = 3-oxohexanoyl-[ACP] + CO2 + CoA [RHEA:42248]
  hexanoyl-CoA + malonyl-[ACP] + H(+) = 3-oxooctanoyl-[ACP] + CO2 + CoA [RHEA:42256]
  3-methylbutanoyl-CoA + malonyl-[ACP] + H(+) = 5-methyl-3-oxohexanoyl-[ACP] + CO2 + CoA [RHEA:42272]
  propanoyl-CoA + malonyl-[ACP] + H(+) = 3-oxopentanoyl-[ACP] + CO2 + CoA [RHEA:42244]
  (2S)-2-methylbutanoyl-CoA + malonyl-[ACP] + H(+) = (4S)-4-methyl-3-oxohexanoyl-[ACP] + CO2 + CoA [RHEA:42276]
  heptanoyl-CoA + malonyl-[ACP] + H(+) = 3-oxononanoyl-[ACP] + CO2 + CoA [RHEA:42260]
  pentanoyl-CoA + malonyl-[ACP] + H(+) = 3-oxoheptanoyl-[ACP] + CO2 + CoA [RHEA:42252]
Member: 3-oxoacyl-[acyl-carrier-protein] reductase (EC 1.1.1.100). Genes: U473_06435 (A0A135L4C1)
  a (3R)-hydroxyacyl-[ACP] + NADP(+) = a 3-oxoacyl-[ACP] + NADPH + H(+) [RHEA:17397]
Member: beta-ketoacyl-[acyl-carrier-protein] synthase I (EC 2.3.1.41); beta-ketoacyl-[acyl-carrier-protein] synthase II (EC 2.3.1.179). Genes: U473_06425 (A0A135L431)
  a fatty acyl-[ACP] + malonyl-[ACP] + H(+) = a 3-oxoacyl-[ACP] + holo-[ACP] + CO2 [RHEA:22836]
  (9Z)-hexadecenoyl-[ACP] + malonyl-[ACP] + H(+) = 3-oxo-(11Z)-octadecenoyl-[ACP] + holo-[ACP] + CO2 [RHEA:55040]
Other members. Genes: U473_04105 (A0A135L315), acpP (U473_06430, A0A135L3V8)

Pathway: fatty acid biosynthesis (lipid metabolism) in Tepidibacillus decaturensis.
